Organism: Homo sapiens

Predicted complexes listed under this subunit:
- SLU7, [this subunit] [hu.MAP]
- PATL1, [this subunit] [hu.MAP2]
- ZNF511, TMCO6, [this subunit] [hu.MAP3]
- ZNF511, TMCO6, POLH, [this subunit] [hu.MAP2]
- RAD23A, ZGPAT, ZNF511, TMCO6, POLH, [this subunit] [hu.MAP2]

Subunit: LSM5